GMP biosynthesis in Austwickia chelonae NBRC 105200

Class: Purine metabolism. Proteins placed by automatic annotation (unreviewed entries).

Sub-pathway: GMP from XMP (L-Gln route)
Step 1 of 1: GMP synthase (glutamine-hydrolyzing) (EC 6.3.5.2). Genes: guaA (AUCHE_03_00820, K6VNA8)
  XMP + L-glutamine + ATP + H2O = GMP + L-glutamate + AMP + diphosphate + 2 H(+) [RHEA:11680]
